L-methionine biosynthesis via de novo pathway in Cohnella lubricantis

Class: Amino-acid biosynthesis. Proteins placed by automatic annotation (unreviewed entries).

Sub-pathway: L-homoserine from L-aspartate
Step 1 of 3: aspartate kinase (EC 2.7.2.4). Genes: H4Q31_03630 (A0A841T517), dapG (H4Q31_20475, A0A841TF57)
  L-aspartate + ATP = 4-phospho-L-aspartate + ADP [RHEA:23776]
Step 3 of 3: homoserine dehydrogenase (EC 1.1.1.3). Genes: H4Q31_09840 (A0A841TBX0)
  L-homoserine + NADP(+) = L-aspartate 4-semialdehyde + NADPH + H(+) [RHEA:15761]

Sub-pathway: L-methionine from L-homocysteine (MetE route)
Step 1 of 1: 5-methyltetrahydropteroyltriglutamate--homocysteine S-methyltransferase (EC 2.1.1.14). Genes: metE (H4Q31_11130, A0A841TG06)
  5-methyltetrahydropteroyltri-L-glutamate + L-homocysteine = tetrahydropteroyltri-L-glutamate + L-methionine [RHEA:21196]

Sub-pathway: L-methionine from L-homocysteine (MetH route)
Step 1 of 1: methionine synthase (EC 2.1.1.13). Genes: metH (H4Q31_20270, A0A841TF16)
  (6S)-5-methyl-5,6,7,8-tetrahydrofolate + L-homocysteine = (6S)-5,6,7,8-tetrahydrofolate + L-methionine [RHEA:11172]

Sub-pathway: O-acetyl-L-homoserine from L-homoserine
Step 1 of 1: homoserine O-acetyltransferase (EC 2.3.1.31). Genes: metA (H4Q31_12475, A0A841TDK6)
  L-homoserine + acetyl-CoA = O-acetyl-L-homoserine + CoA [RHEA:13701]
